GDP-alpha-D-mannose biosynthesis in Xanthomonas theicola

Class: Nucleotide-sugar biosynthesis. Proteins placed by automatic annotation (unreviewed entries).

Sub-pathway: GDP-alpha-D-mannose from alpha-D-mannose 1-phosphate (GTP route)
Step 1 of 1: mannose-1-phosphate guanylyltransferase (EC 2.7.7.13). Genes: XthCFBP4691_06145 (A0A2S6ZI40)
  alpha-D-mannose 1-phosphate + GTP + H(+) = GDP-alpha-D-mannose + diphosphate [RHEA:15229]
